AGORA2 Lactobacillus fermentum 28 3 CHN: Methane metabolism
Organism: Lactobacillus fermentum 28 3 CHN
3 reactions and 3 genes.
Reactions are grouped by the subsystem they have in other AGORA2 strains.

1. 6-phospho-3-hexuloisomerase (6P3HXI), EC 5.3.1.27
   D-arabino-6-Phospho-hex-3-ulose <-> D-Fructose 6-phosphate  (cytoplasm)
   Genes: WP_003685801.1 or HMPREF0513_RS05615

2. alpha,beta-Dihydroxyethyl-TPP:formaldehyde glycolaldehydetransferase (FALDGAT)
   alpha,beta-Dihydroxyethyl-ThDP + formaldehyde <-> glycerone + proton + Thiamine diphosphate  (cytoplasm)
   Genes: WP_003684729.1

3. D-Xylulose-5-phosphate:formaldehyde glycolaldehydetransferase (X5PGAT)
   formaldehyde + D-xylulose 5-phosphate(2-) <-> glycerone + Glyceraldehyde 3-phosphate  (cytoplasm)
   Genes: WP_003684729.1